# Viral life cycle - HIV-1 - Leishmania infantum
KEGG pathway lif03250
Organism: Leishmania infantum (Eukaryotes > Protists > Euglenozoa > Kinetoplasts)
Derived from the reference map by orthology, which does not show that the pathway is active here.
Class: Genetic Information Processing > Information processing in viruses

Interactions and regulation (reference wiring, genes placed by orthology)
- LINJ_25_1460 [RAN] binds LINJ_32_1160 [XPO1].

Genes
- LINJ_32_2680: conserved hypothetical protein [K22544; EC 3.1.5.-]
- PAR45 (LINJ_22_0410): putative peptidyl-prolyl cis-trans isomerase [K09578; EC 5.2.1.8]
- LINJ_35_2440: conserved hypothetical protein [K15171]
- LINJ_27_2220: transcription elongation regulator-like protein [K15172]
- LINJ_32_1160: putative exportin 1 [K14290]
- LINJ_25_1460: putative GTP-binding protein [K07936]
- LINJ_16_0940: conserved hypothetical protein [K12195]
- LINJ_36_4040: conserved hypothetical protein [K12194]
- LINJ_27_1540: conserved hypothetical protein [K12200]
- VPS4 (LINJ_29_2610): vacuolar protein sorting-associated protein 4 [K12196]
- LINJ_34_3130: ATPase-like protein [K12196]
